GMP biosynthesis in Aliigemmobacter aestuarii

Class: Purine metabolism. Proteins placed by automatic annotation (unreviewed entries).

Sub-pathway: GMP from XMP (L-Gln route)
Step 1 of 1: GMP synthase (glutamine-hydrolyzing) (EC 6.3.5.2). Genes: guaA (E7811_13005, A0A4S3MMK8)
  XMP + L-glutamine + ATP + H2O = GMP + L-glutamate + AMP + diphosphate + 2 H(+) [RHEA:11680]
